Protein homeostasis > proteolysis > serine-type peptidase activities > chloroplast Clp-type protease complex > chaperone component ClpD
Musa acuminata, MapMan bin assignment (PLAZA 5.0)

Identifier: 19.4.2.9.5
Parent bin: Protein homeostasis > proteolysis > serine-type peptidase activities > chloroplast Clp-type protease complex

Genes assigned to this bin (2):
- Ma06_g25080
- Ma10_g12610
